Organism: Cryobacterium serini. Proteins placed by automatic annotation (unreviewed entries).

Other members. Genes: rfbD (E3T51_14155, A0A4R9BMI7)

Pathway: dTDP-L-rhamnose biosynthesis (carbohydrate biosynthesis) in Cryobacterium serini.
